Ubiquinone biosynthesis in Dyella thiooxydans

Class: Cofactor biosynthesis. Proteins placed by automatic annotation (unreviewed entries).

Member: 4-hydroxybenzoate polyprenyltransferase (EC 2.5.1.39). Genes: ubiA (ATSB10_31130, A0A160N422)
  all-trans-octaprenyl diphosphate + 4-hydroxybenzoate = 4-hydroxy-3-(all-trans-octaprenyl)benzoate + diphosphate [RHEA:27782]
Member: 2-methoxy-6-polyprenyl-1,4-benzoquinol methylase (EC 2.1.1.201); demethylmenaquinone methyltransferase (EC 2.1.1.163). Genes: ubiE (ATSB10_26390, A0A160N2G5)
  a 2-methoxy-6-(all-trans-polyprenyl)benzene-1,4-diol + S-adenosyl-L-methionine = a 5-methoxy-2-methyl-3-(all-trans-polyprenyl)benzene-1,4-diol + S-adenosyl-L-homocysteine + H(+) [RHEA:28286]
  a 2-demethylmenaquinol + S-adenosyl-L-methionine = a menaquinol + S-adenosyl-L-homocysteine + H(+) [RHEA:42640]
Member: 3-demethylubiquinol 3-O-methyltransferase (EC 2.1.1.64); 2-polyprenyl-6-hydroxyphenol methylase (EC 2.1.1.222). Genes: ubiG (ATSB10_16530, A0A160N133)
  a 3-demethylubiquinol + S-adenosyl-L-methionine = a ubiquinol + S-adenosyl-L-homocysteine + H(+) [RHEA:44380]
  a 3-(all-trans-polyprenyl)benzene-1,2-diol + S-adenosyl-L-methionine = a 2-methoxy-6-(all-trans-polyprenyl)phenol + S-adenosyl-L-homocysteine + H(+) [RHEA:31411]
Member: 3-demethoxyubiquinol 3-hydroxylase (EC 1.14.99.60). Genes: coq7 (ATSB10_24350, A0A161IVP3)
  a 5-methoxy-2-methyl-3-(all-trans-polyprenyl)benzene-1,4-diol + AH2 + O2 = a 3-demethylubiquinol + A + H2O [RHEA:50908]
Other members. Genes: ATSB10_22740 (A0A160N2T1), ATSB10_26860 (A0A160N2U8), ubiJ (ATSB10_26850, A0A161IVT3), ATSB10_22750 (A0A161J269), ATSB10_28310 (A0A161J9S5)
